Organism: Mus musculus (translated from human by orthology)

Regulation collected from pathway and interaction resources:
Binding partners, no direction known: Pef1 [HuRI, IntAct; PMID 25416956, 31515488, 32296183]

Target: Foxr2
Identifier: Q3UM89
Protein name: Forkhead box protein R2